# Tyrosine metabolism - Dryobates pubescens (Downy woodpecker)
KEGG pathway dpub00350
Organism: Dryobates pubescens (Downy woodpecker) (Eukaryotes > Animals > Birds > other Telluraves)
The steps and any description are KEGG's general ones. This genome's genes are matched to them by orthology.
Class: Metabolism > Amino acid metabolism

Tyrosine degradation, tyrosine => homogentisate (module M00044, complete in this genome):
1) L-Tyrosine => 3-(4-Hydroxyphenyl)pyruvate. L-Tyrosine + 2-Oxoglutarate <=> 3-(4-Hydroxyphenyl)pyruvate + L-Glutamate (R00734, EC 2.6.1.1, 2.6.1.5). Catalysed by tyrosine aminotransferase: TAT (104307841); aspartate aminotransferase, cytoplasmic: GOT1 (104307136); aspartate aminotransferase, mitochondrial: GOT2 (104304639). Alternatively: L-Tyrosine + H2O + Oxygen <=> 3-(4-Hydroxyphenyl)pyruvate + Ammonia + Hydrogen peroxide (R00729, EC 1.4.3.2). Catalysed by L-amino-acid oxidase: IL4I1 (104297498).
2) 3-(4-Hydroxyphenyl)pyruvate => Homogentisate. 3-(4-Hydroxyphenyl)pyruvate + Oxygen <=> Homogentisate + CO2 (R02521, EC 1.13.11.27). Catalysed by 4-hydroxyphenylpyruvate dioxygenase: HPD (104308404).
3) Homogentisate => 4-Maleylacetoacetate. Homogentisate + Oxygen <=> 4-Maleylacetoacetate (R02519, EC 1.13.11.5). Catalysed by homogentisate 1,2-dioxygenase: HGD (104305655).
4) 4-Maleylacetoacetate <=> 4-Fumarylacetoacetate (R03181, EC 5.2.1.2). Catalysed by maleylacetoacetate isomerase: GSTZ1 (104308184).
5) 4-Fumarylacetoacetate => Acetoacetate + Fumarate. Acetoacetate + Fumarate <=> 4-Fumarylacetoacetate + H2O (R01364, EC 3.7.1.2). Catalysed by fumarylacetoacetase: FAH (104303291).

Thyroid hormone biosynthesis, tyrosine => triiodothyronine/thyroxine (module M00043, complete in this genome):
1) L-Tyrosine => 3-Iodo-L-tyrosine. Hydroiodic acid + 3-Iodo-L-tyrosine <=> Iodine + L-Tyrosine (R03539, EC 1.11.1.8). Catalysed by thyroid peroxidase: TPO (104305690).
2) 3-Iodo-L-tyrosine => 3,5-Diiodo-L-tyrosine. Hydroiodic acid + 3,5-Diiodo-L-tyrosine <=> 3-Iodo-L-tyrosine + Iodine (R03973, EC 1.11.1.8). Catalysed by thyroid peroxidase: TPO.
3) 3,5-Diiodo-L-tyrosine => Triiodothyronine. 3-Iodo-L-tyrosine + 3,5-Diiodo-L-tyrosine + Hydrogen peroxide <=> Triiodothyronine + Dehydroalanine + 2 H2O (R03953, EC 1.11.1.8). Catalysed by thyroid peroxidase: TPO.
4) From the product of step 2: 3,5-Diiodo-L-tyrosine => Thyroxine. 2 3,5-Diiodo-L-tyrosine + Hydrogen peroxide <=> Thyroxine + Dehydroalanine + 2 H2O (R03208, EC 1.11.1.8). Catalysed by thyroid peroxidase: TPO.

Catecholamine biosynthesis, tyrosine => dopamine => noradrenaline => adrenaline (module M00042, partly present):
1) L-Tyrosine => 3,4-Dihydroxy-L-phenylalanine. L-Tyrosine + Oxygen <=> 3,4-Dihydroxy-L-phenylalanine + H2O (R00731, EC 1.14.18.1). Catalysed by tyrosinase: TYR (104301160). Alternatively: Tetrahydrobiopterin + L-Tyrosine + Oxygen <=> 3,4-Dihydroxy-L-phenylalanine + Dihydrobiopterin + H2O (R01815, EC 1.14.16.2). Catalysed by tyrosine 3-monooxygenase: 104296572, TH (104305808).
2) 3,4-Dihydroxy-L-phenylalanine => Dopamine. 3,4-Dihydroxy-L-phenylalanine <=> Dopamine + CO2 (R02080, EC 4.1.1.28). Catalysed by aromatic-L-amino-acid/L-tryptophan decarboxylase: DDC (104305667).
3) Dopamine => L-Noradrenaline. Dopamine + 2 Ascorbate + Oxygen <=> L-Noradrenaline + 2 Monodehydroascorbate + H2O (R02535, EC 1.14.17.1). Catalysed by dopamine beta-monooxygenase: DBH (104296410).
4) L-Noradrenaline => L-Adrenaline. Reaction R02533. No gene is listed for this step.

Further reactions:
3,4-Dihydroxyphenylacetaldehyde => 3,4-Dihydroxyphenylacetate. 3,4-Dihydroxyphenylacetaldehyde + NAD+ + H2O <=> 3,4-Dihydroxyphenylacetate + NADH + H+ (R03300, EC 1.2.1.5). Catalysed by aldehyde dehydrogenase (NAD(P)+): ALDH3B1 (104299763), 104299808.
3,4-Dihydroxyphenylacetate => Homovanillate. S-Adenosyl-L-methionine + 3,4-Dihydroxyphenylacetate <=> S-Adenosyl-L-homocysteine + Homovanillate (R03304, EC 2.1.1.6). Catalysed by catechol O-methyltransferase: COMT (104309657).
3,4-Dihydroxyphenylacetaldehyde => 3,4-Dihydroxyphenylacetate. 3,4-Dihydroxyphenylacetaldehyde + NADP+ + H2O <=> 3,4-Dihydroxyphenylacetate + NADPH + H+ (R03302, EC 1.2.1.5). Catalysed by aldehyde dehydrogenase (NAD(P)+): ALDH3B1, 104299808.
L-Dopachrome <=> 5,6-Dihydroxyindole-2-carboxylate (R03673, EC 5.3.3.12). Catalysed by dopachrome tautomerase: DCT (104301146).
5,6-Dihydroxyindole-2-carboxylate => 5,6-Indolequinone-2-carboxylic acid. 2 5,6-Dihydroxyindole-2-carboxylate + Oxygen <=> 2 5,6-Indolequinone-2-carboxylic acid + 2 H2O (R08965, EC 1.14.18.-). Catalysed by tyrosinase-related protein 1: TYRP1 (104300454).
5,6-Dihydroxyindole => Indole-5,6-quinone. 2 5,6-Dihydroxyindole + Oxygen <=> 2 Indole-5,6-quinone + 2 H2O (R04884, EC 1.14.18.1). Catalysed by tyrosinase: TYR.
L-Tyrosine => Tyramine. L-Tyrosine <=> Tyramine + CO2 (R00736, EC 4.1.1.28). Catalysed by aromatic-L-amino-acid/L-tryptophan decarboxylase: DDC.
Tyramine => 4-Hydroxyphenylacetaldehyde. Tyramine + H2O + Oxygen <=> 4-Hydroxyphenylacetaldehyde + Ammonia + Hydrogen peroxide (R02382, EC 1.4.3.21, 1.4.3.4). Catalysed by monoamine oxidase: 104303668, 104303808; primary-amine oxidase: 104300573, AOC3 (104300574).
4-Hydroxyphenylacetaldehyde <=> 4-Hydroxyphenylacetate. 4-Hydroxyphenylacetaldehyde + NAD+ + H2O <=> 4-Hydroxyphenylacetate + NADH + H+ (R02695, EC 1.2.1.5). Catalysed by aldehyde dehydrogenase (NAD(P)+): ALDH3B1, 104299808.
3-Fumarylpyruvate => Pyruvate + Fumarate. 3-Fumarylpyruvate + H2O <=> Fumarate + Pyruvate (R01085, EC 3.7.1.5). Catalysed by acylpyruvate hydrolase: FAHD1 (104296703).
Gentisate aldehyde => 2,5-Dihydroxybenzoate. 2,5-Dihydroxybenzoate + Hydrogen peroxide <=> Gentisate aldehyde + Oxygen + H2O (R02657, EC 1.2.3.1). Catalysed by aldehyde oxidase: AOX1 (104309286).
4-Hydroxyphenylacetaldehyde <=> 4-Hydroxyphenylacetate. 4-Hydroxyphenylacetaldehyde + NADP+ + H2O <=> 4-Hydroxyphenylacetate + NADPH + H+ (R02697, EC 1.2.1.5). Catalysed by aldehyde dehydrogenase (NAD(P)+): ALDH3B1, 104299808.
L-Tyrosine => Dopaquinone. 3,4-Dihydroxy-L-phenylalanine + L-Tyrosine + Oxygen <=> Dopaquinone + 3,4-Dihydroxy-L-phenylalanine + H2O (R02078, EC 1.14.18.1). Catalysed by tyrosinase: TYR.
3-(4-Hydroxyphenyl)pyruvate <=> 2-Hydroxy-3-(4-hydroxyphenyl)propenoate (R03342, EC 5.3.2.1). Catalysed by phenylpyruvate tautomerase: MIF (104299704).
Dopamine => 3,4-Dihydroxyphenylacetaldehyde. Dopamine + H2O + Oxygen <=> 3,4-Dihydroxyphenylacetaldehyde + Ammonia + Hydrogen peroxide (R04300, EC 1.4.3.21, 1.4.3.4). Catalysed by monoamine oxidase: 104303668, 104303808; primary-amine oxidase: 104300573, AOC3.
Dopamine => 3-Methoxytyramine. S-Adenosyl-L-methionine + Dopamine <=> S-Adenosyl-L-homocysteine + 3-Methoxytyramine (R04301, EC 2.1.1.6). Catalysed by catechol O-methyltransferase: COMT.
3-Methoxytyramine => 3-Methoxy-4-hydroxyphenylacetaldehyde. 3-Methoxytyramine + H2O + Oxygen <=> 3-Methoxy-4-hydroxyphenylacetaldehyde + Hydrogen peroxide + Ammonia (R04890, EC 1.4.3.4). Catalysed by monoamine oxidase: 104303668, 104303808.
3-Methoxy-4-hydroxyphenylacetaldehyde => Homovanillate. 3-Methoxy-4-hydroxyphenylacetaldehyde + NAD+ + H2O <=> Homovanillate + NADH + H+ (R04888, EC 1.2.1.5). Catalysed by aldehyde dehydrogenase (NAD(P)+): ALDH3B1, 104299808.
3-Methoxy-4-hydroxyphenylacetaldehyde => Homovanillate. 3-Methoxy-4-hydroxyphenylacetaldehyde + NADP+ + H2O <=> Homovanillate + NADPH + H+ (R04889, EC 1.2.1.5). Catalysed by aldehyde dehydrogenase (NAD(P)+): ALDH3B1, 104299808.
L-Noradrenaline => 3,4-Dihydroxymandelaldehyde. L-Noradrenaline + H2O + Oxygen <=> 3,4-Dihydroxymandelaldehyde + Ammonia + Hydrogen peroxide (R02532, EC 1.4.3.4). Catalysed by monoamine oxidase: 104303668, 104303808.
3,4-Dihydroxymandelaldehyde <=> 3,4-Dihydroxymandelate. 3,4-Dihydroxymandelaldehyde + NAD+ + H2O <=> 3,4-Dihydroxymandelate + NADH + H+ (R04882, EC 1.2.1.5). Catalysed by aldehyde dehydrogenase (NAD(P)+): ALDH3B1, 104299808.
3,4-Dihydroxymandelate <=> 3-Methoxy-4-hydroxymandelate. S-Adenosyl-L-methionine + 3,4-Dihydroxymandelate <=> S-Adenosyl-L-homocysteine + 3-Methoxy-4-hydroxymandelate (R04887, EC 2.1.1.6). Catalysed by catechol O-methyltransferase: COMT.
3,4-Dihydroxymandelaldehyde <=> 3,4-Dihydroxymandelate. 3,4-Dihydroxymandelaldehyde + NADP+ + H2O <=> 3,4-Dihydroxymandelate + NADPH + H+ (R04883, EC 1.2.1.5). Catalysed by aldehyde dehydrogenase (NAD(P)+): ALDH3B1, 104299808.
L-Noradrenaline => L-Normetanephrine. S-Adenosyl-L-methionine + L-Noradrenaline <=> S-Adenosyl-L-homocysteine + L-Normetanephrine (R02534, EC 2.1.1.6). Catalysed by catechol O-methyltransferase: COMT.
L-Normetanephrine => 3-Methoxy-4-hydroxyphenylglycolaldehyde. L-Normetanephrine + H2O + Oxygen <=> 3-Methoxy-4-hydroxyphenylglycolaldehyde + Ammonia + Hydrogen peroxide (R04893, EC 1.4.3.4). Catalysed by monoamine oxidase: 104303668, 104303808.
3-Methoxy-4-hydroxyphenylglycolaldehyde => 3-Methoxy-4-hydroxymandelate. 3-Methoxy-4-hydroxyphenylglycolaldehyde + NAD+ + H2O <=> 3-Methoxy-4-hydroxymandelate + NADH + H+ (R04891, EC 1.2.1.5). Catalysed by aldehyde dehydrogenase (NAD(P)+): ALDH3B1, 104299808.
3-Methoxy-4-hydroxyphenylglycolaldehyde => 3-Methoxy-4-hydroxymandelate. 3-Methoxy-4-hydroxyphenylglycolaldehyde + NADP+ + H2O <=> 3-Methoxy-4-hydroxymandelate + NADPH + H+ (R04892, EC 1.2.1.5). Catalysed by aldehyde dehydrogenase (NAD(P)+): ALDH3B1, 104299808.
L-Adrenaline => 3,4-Dihydroxymandelaldehyde. L-Adrenaline + H2O + Oxygen <=> 3,4-Dihydroxymandelaldehyde + Methylamine + Hydrogen peroxide (R02919, EC 1.4.3.4). Catalysed by monoamine oxidase: 104303668, 104303808.
L-Adrenaline => L-Metanephrine. S-Adenosyl-L-methionine + L-Adrenaline <=> S-Adenosyl-L-homocysteine + L-Metanephrine (R02920, EC 2.1.1.6). Catalysed by catechol O-methyltransferase: COMT.
L-Metanephrine => 3-Methoxy-4-hydroxyphenylglycolaldehyde. L-Metanephrine + H2O + Oxygen <=> 3-Methoxy-4-hydroxyphenylglycolaldehyde + Hydrogen peroxide + Methylamine (R04894, EC 1.4.3.4). Catalysed by monoamine oxidase: 104303668, 104303808.
3,4-Dihydroxyphenylethyleneglycol <=> 3,4-Dihydroxymandelaldehyde. 3,4-Dihydroxyphenylethyleneglycol + NAD+ <=> 3,4-Dihydroxymandelaldehyde + NADH + H+ (R04880, EC 1.1.1.1). Catalysed by S-(hydroxymethyl)glutathione dehydrogenase / alcohol dehydrogenase: ADH5 (104301107); alcohol dehydrogenase 1/7: 104305247, 104305250.
3,4-Dihydroxyphenylethyleneglycol => 3-Methoxy-4-hydroxyphenylethyleneglycol. S-Adenosyl-L-methionine + 3,4-Dihydroxyphenylethyleneglycol <=> S-Adenosyl-L-homocysteine + 3-Methoxy-4-hydroxyphenylethyleneglycol (R04881, EC 2.1.1.6). Catalysed by catechol O-methyltransferase: COMT.

Compounds on the reference map, across all species:
Pyruvate; Succinate; L-Tyrosine; Fumarate; Phenol; Acetoacetate; Succinate semialdehyde; 3,4-Dihydroxy-L-phenylalanine; Tyramine; Hydroquinone; Homogentisate; L-Noradrenaline; 2,5-Dihydroxybenzoate; 4-Hydroxyphenylacetate; L-Adrenaline; 4-Coumarate; Dopaquinone; 4-Maleylacetoacetate; 3,5-Diiodo-L-tyrosine; 4-Fumarylacetoacetate; 3,4-Dihydroxyphenylacetate; 3-(4-Hydroxyphenyl)pyruvate; Maleic acid; L-Dopachrome; Thyroxine; Rosmarinate; Maleylpyruvate; N-Methyltyramine; Triiodothyronine; 3-Fumarylpyruvate; 3-Iodo-L-tyrosine; 2-Oxohept-3-enedioate; 4-Chlorophenylacetate; Dopamine; 4-Hydroxyphenylacetaldehyde; (R)-3-(4-Hydroxyphenyl)lactate; 3,4-Dihydroxyphenylacetaldehyde; 3-(3,4-Dihydroxyphenyl)pyruvate; 5-Carboxy-2-oxohept-3-enedioate; 5,6-Dihydroxyindole-2-carboxylate; 5-Carboxymethyl-2-hydroxymuconate; 3-Amino-3-(4-hydroxyphenyl)propanoate; 2-Hydroxy-5-carboxymethylmuconate semialdehyde; 4-(L-Alanin-3-yl)-2-hydroxy-cis,cis-muconate 6-semialdehyde; 5-(L-Alanin-3-yl)-2-hydroxy-cis,cis-muconate 6-semialdehyde; 4-Hydroxyphenylacetyl-CoA; 2-Hydroxy-3-(4-hydroxyphenyl)propenoate; 3,4-Dihydroxyphenylethyleneglycol; 3,4-Dihydroxymandelaldehyde; 5,6-Dihydroxyindole; Indole-5,6-quinone; 3,4-Dihydroxymandelate; 3-Methoxy-4-hydroxyphenylacetaldehyde; Homovanillate; 3-Methoxy-4-hydroxyphenylglycolaldehyde; 3-Methoxy-4-hydroxymandelate; Gentisate aldehyde; 3-Methoxytyramine; L-Metanephrine; L-Normetanephrine; 3-Hydroxyphenylacetate; 3-Methoxy-4-hydroxyphenylethyleneglycol; 4-Hydroxyphenylacetylglutamic acid; p-Hydroxyphenylacetylglycine; 2-Hydroxyhepta-2,4-dienedioate; 2-Carboxy-2,3-dihydro-5,6-dihydroxyindole; 4-Hydroxyphenylethanol; Salidroside; Stizolobate; Stizolobinate; Hordenine; 2,4-Dihydroxyhept-2-enedioate; 3,4-Dihydroxyphenylpropanoate; Cysteinyldopa; Phaeomelanin; Eumelanin; 5,6-Indolequinone-2-carboxylic acid; (R)-3-(3,4-Dihydroxyphenyl)lactate

Modules complete in this genome:
Thyroid hormone biosynthesis, tyrosine => triiodothyronine/thyroxine (M00043)
Tyrosine degradation, tyrosine => homogentisate (M00044)

Related pathways:
Citrate cycle (TCA cycle); Phenylalanine metabolism; Phenylalanine, tyrosine and tryptophan biosynthesis; Pyruvate metabolism; Butanoate metabolism
